Galactose metabolism - Paracoccus denitrificans
KEGG pathway pde00052
Organism: Paracoccus denitrificans (Prokaryotes > Bacteria > Alphaproteobacteria > Paracoccus)
Projected from a reference pathway through KEGG orthologs, so not all of it need apply to this organism.
Class: Metabolism > Carbohydrate metabolism

[UDP-Galf biosynthesis, UDP-Glc => UDP-Galf (module M01004, complete in this genome)]
Step 1: UDP-glucose <=> UDP-alpha-D-galactose (R00291, EC 5.1.3.2). Catalysed by UDP-glucose 4-epimerase: Pden_2296, Pden_3553, Pden_5023.
Step 2: UDP-alpha-D-galactose <=> UDP-alpha-D-galactofuranose (R00505, EC 5.4.99.9). Catalysed by UDP-galactopyranose mutase: Pden_5043.

[Further reactions]
D-Galactose <=> alpha-D-Galactose (R10619, EC 5.1.3.3). Catalysed by aldose 1-epimerase: Pden_2751.
2-Dehydro-3-deoxy-D-galactonate => 2-Dehydro-3-deoxy-6-phospho-D-galactonate. ATP + 2-Dehydro-3-deoxy-D-galactonate <=> ADP + 2-Dehydro-3-deoxy-6-phospho-D-galactonate (R03387, EC 2.7.1.58). Catalysed by 2-dehydro-3-deoxygalactonokinase: Pden_4929, Pden_2748.
2-Dehydro-3-deoxy-6-phospho-D-galactonate => D-Glyceraldehyde 3-phosphate. 2-Dehydro-3-deoxy-6-phospho-D-galactonate <=> Pyruvate + D-Glyceraldehyde 3-phosphate (R01064, EC 4.1.2.21). Catalysed by 2-dehydro-3-deoxyphosphogalactonate aldolase: Pden_4930, Pden_2749.
Galactitol => D-Tagatose. Galactitol + NAD+ <=> D-Tagatose + NADH + H+ (R02928, EC 1.1.1.16). Catalysed by galactitol 2-dehydrogenase / sorbitol dehydrogenase: Pden_4841.
D-Tagatose <=> D-Tagatose 6-phosphate. ATP + D-Tagatose <=> ADP + D-Tagatose 6-phosphate (R02927, EC 2.7.1.101). Catalysed by tagatose kinase: Pden_4848.
D-Tagatose 6-phosphate <=> D-Tagatose 1,6-bisphosphate. D-Tagatose 6-phosphate + ATP <=> D-Tagatose 1,6-bisphosphate + ADP (R03236, EC 2.7.1.11). Catalysed by 6-phosphofructokinase 2: Pden_0882.
D-Tagatose 6-phosphate <=> D-Tagatose 1,6-bisphosphate. CTP + D-Tagatose 6-phosphate <=> CDP + D-Tagatose 1,6-bisphosphate (R03237, EC 2.7.1.11). Catalysed by 6-phosphofructokinase 2: Pden_0882.
D-Tagatose 6-phosphate <=> D-Tagatose 1,6-bisphosphate. UTP + D-Tagatose 6-phosphate <=> UDP + D-Tagatose 1,6-bisphosphate (R03238, EC 2.7.1.11). Catalysed by 6-phosphofructokinase 2: Pden_0882.
D-Tagatose 6-phosphate <=> D-Tagatose 1,6-bisphosphate. ITP + D-Tagatose 6-phosphate <=> IDP + D-Tagatose 1,6-bisphosphate (R03239, EC 2.7.1.11). Catalysed by 6-phosphofructokinase 2: Pden_0882.
D-Tagatose 6-phosphate <=> D-Fructose 6-phosphate (R11623, EC 5.1.3.40). Catalysed by D-tagatose 6-phosphate 4-epimerase: Pden_4847.
D-Galactose => D-Galactono-1,4-lactone. D-Galactose + NAD+ <=> D-Galactono-1,4-lactone + NADH + H+ (R01094, EC 1.1.1.48). Catalysed by D-galactose 1-dehydrogenase: Pden_4245.
D-Galactose => D-Galactono-1,4-lactone. D-Galactose + NADP+ <=> D-Galactono-1,4-lactone + NADPH + H+ (R01097, EC 1.1.1.48). Catalysed by D-galactose 1-dehydrogenase: Pden_4245.
alpha-D-Glucose <=> alpha-D-Glucose 6-phosphate. ATP + alpha-D-Glucose <=> ADP + alpha-D-Glucose 6-phosphate (R01786, EC 2.7.1.2). Catalysed by glucokinase: Pden_2680.
D-Glucose 1-phosphate <=> UDP-glucose. UTP + D-Glucose 1-phosphate <=> Diphosphate + UDP-glucose (R00289, EC 2.7.7.9). Catalysed by UTP--glucose-1-phosphate uridylyltransferase: Pden_2297.
D-Glucose 1-phosphate <=> alpha-D-Glucose 6-phosphate (R00959, EC 5.4.2.2). Catalysed by phosphoglucomutase: Pden_4423.

[Modules complete in this genome]
UDP-Galf biosynthesis, UDP-Glc => UDP-Galf (M01004)
